Organism: Cephaloticoccus capnophilus. Proteins placed by automatic annotation (unreviewed entries).

Sub-pathway: UDP-alpha-D-glucuronate from UDP-alpha-D-glucose
Step 1 of 1: UDP-glucose 6-dehydrogenase (EC 1.1.1.22). Genes: AXK12_01065 (A0A139STQ8)
  UDP-alpha-D-glucose + 2 NAD(+) + H2O = UDP-alpha-D-glucuronate + 2 NADH + 3 H(+) [RHEA:23596]

Pathway: UDP-alpha-D-glucuronate biosynthesis (nucleotide-sugar biosynthesis) in Cephaloticoccus capnophilus.
